Pathway: Valine, leucine and isoleucine biosynthesis - Haloferax mediterranei
KEGG pathway hme00290
Organism: Haloferax mediterranei (Prokaryotes > Archaea > Methanobacteriota > Haloferax)
The steps and any description are KEGG's general ones. This genome's genes are matched to them by orthology.
Class: Metabolism > Amino acid metabolism

[Valine/isoleucine biosynthesis, pyruvate => valine / 2-oxobutanoate => isoleucine (module M00019, complete in this genome)]
Step 1: Pyruvate => (S)-2-Acetolactate. (S)-2-Acetolactate + CO2 <=> 2 Pyruvate (R00226, EC 2.2.1.6). Catalysed by acetolactate synthase I/II/III large subunit: ilvB (HFX_1572), ilvB3 (HFX_6032); acetolactate synthase I/III small subunit: ilvN (HFX_1571).
Step 2: (S)-2-Acetolactate <=> 3-Hydroxy-3-methyl-2-oxobutanoic acid (R05071, EC 1.1.1.86). Catalysed by ketol-acid reductoisomerase: ilvC (HFX_1570).
Step 3: 3-Hydroxy-3-methyl-2-oxobutanoic acid <=> (R)-2,3-Dihydroxy-3-methylbutanoate. (R)-2,3-Dihydroxy-3-methylbutanoate + NADP+ <=> 3-Hydroxy-3-methyl-2-oxobutanoic acid + NADPH + H+ (R04440, EC 1.1.1.86). Catalysed by ketol-acid reductoisomerase: ilvC.
* Alternative to steps 2-3: (S)-2-Acetolactate => (R)-2,3-Dihydroxy-3-methylbutanoate. (R)-2,3-Dihydroxy-3-methylbutanoate + NADP+ <=> (S)-2-Acetolactate + NADPH + H+ (R04439, EC 1.1.1.86). Catalysed by ketol-acid reductoisomerase: ilvC.
Step 4: (R)-2,3-Dihydroxy-3-methylbutanoate => 3-Methyl-2-oxobutanoic acid. (R)-2,3-Dihydroxy-3-methylbutanoate <=> 3-Methyl-2-oxobutanoic acid + H2O (R04441, EC 4.2.1.9). Catalysed by dihydroxy-acid dehydratase: ilvD (HFX_2667).
Step 5: 3-Methyl-2-oxobutanoic acid => L-Valine. L-Valine + 2-Oxoglutarate <=> 3-Methyl-2-oxobutanoic acid + L-Glutamate (R01214, EC 2.6.1.42). Catalysed by branched-chain amino acid aminotransferase: ilvE2 (HFX_0314), ilvE (HFX_0667).
Step 6: New starting compound: 2-Oxobutanoate => (S)-2-Aceto-2-hydroxybutanoate. Pyruvate + 2-Oxobutanoate <=> (S)-2-Aceto-2-hydroxybutanoate + CO2 (R08648, EC 2.2.1.6). Catalysed by acetolactate synthase I/II/III large subunit: ilvB, ilvB3; acetolactate synthase I/III small subunit: ilvN.
Step 7: (S)-2-Aceto-2-hydroxybutanoate <=> (R)-3-Hydroxy-3-methyl-2-oxopentanoate (R05069, EC 1.1.1.86). Catalysed by ketol-acid reductoisomerase: ilvC.
Step 8: (R)-3-Hydroxy-3-methyl-2-oxopentanoate <=> (R)-2,3-Dihydroxy-3-methylpentanoate. (R)-2,3-Dihydroxy-3-methylpentanoate + NADP+ <=> (R)-3-Hydroxy-3-methyl-2-oxopentanoate + NADPH + H+ (R05068, EC 1.1.1.86). Catalysed by ketol-acid reductoisomerase: ilvC.
Step 9: (R)-2,3-Dihydroxy-3-methylpentanoate => (S)-3-Methyl-2-oxopentanoic acid. (R)-2,3-Dihydroxy-3-methylpentanoate <=> (S)-3-Methyl-2-oxopentanoic acid + H2O (R05070, EC 4.2.1.9). Catalysed by dihydroxy-acid dehydratase: ilvD.
Step 10: (S)-3-Methyl-2-oxopentanoic acid => L-Isoleucine. L-Isoleucine + 2-Oxoglutarate <=> (S)-3-Methyl-2-oxopentanoic acid + L-Glutamate (R02199, EC 2.6.1.42). Catalysed by branched-chain amino acid aminotransferase: ilvE2, ilvE.

[Isoleucine biosynthesis, pyruvate => 2-oxobutanoate (module M00535, complete in this genome)]
Step 1: Pyruvate => (R)-2-Methylmalate. Acetyl-CoA + Pyruvate + H2O <=> (R)-2-Methylmalate + CoA (R07399, EC 2.3.3.21). Catalysed by (R)-citramalate synthase: leuA (HFX_0617).
Step 2: (R)-2-Methylmalate => 2-Methylmaleate. (R)-2-Methylmalate <=> 2-Methylmaleate + H2O (R03896, EC 4.2.1.35). Catalysed by 3-isopropylmalate/(R)-2-methylmalate dehydratase large subunit: leuC (HFX_1568); 3-isopropylmalate/(R)-2-methylmalate dehydratase small subunit: leuD (HFX_1567).
Step 3: 2-Methylmaleate => D-erythro-3-Methylmalate. 2-Methylmaleate + H2O <=> D-erythro-3-Methylmalate (R03898, EC 4.2.1.35). Catalysed by 3-isopropylmalate/(R)-2-methylmalate dehydratase large subunit: leuC; 3-isopropylmalate/(R)-2-methylmalate dehydratase small subunit: leuD.
Step 4: D-erythro-3-Methylmalate => 2-Oxobutanoate. 2-Oxobutanoate + CO2 + NADH + H+ <=> D-erythro-3-Methylmalate + NAD+ (R00994, EC 1.1.1.85). Catalysed by 3-isopropylmalate dehydrogenase: leuB (HFX_1566).

[Leucine biosynthesis, 2-oxoisovalerate => 2-oxoisocaproate (module M00432, complete in this genome)]
Step 1: 3-Methyl-2-oxobutanoic acid + Acetyl-CoA => alpha-Isopropylmalate. alpha-Isopropylmalate + CoA <=> Acetyl-CoA + 3-Methyl-2-oxobutanoic acid + H2O (R01213, EC 2.3.3.13). Catalysed by 2-isopropylmalate synthase: leuA2 (HFX_1573).
Step 2: alpha-Isopropylmalate <=> (2R,3S)-3-Isopropylmalate. alpha-Isopropylmalate <=> 2-Isopropylmaleate + H2O (R03968, EC 4.2.1.33). Catalysed by 3-isopropylmalate/(R)-2-methylmalate dehydratase large subunit: leuC; 3-isopropylmalate/(R)-2-methylmalate dehydratase small subunit: leuD. Then: (2R,3S)-3-Isopropylmalate <=> 2-Isopropylmaleate + H2O (R04001, EC 4.2.1.33). Catalysed by 3-isopropylmalate/(R)-2-methylmalate dehydratase large subunit: leuC; 3-isopropylmalate/(R)-2-methylmalate dehydratase small subunit: leuD.
Step 3: (2R,3S)-3-Isopropylmalate => 4-Methyl-2-oxopentanoate. (2R,3S)-3-Isopropylmalate + NAD+ <=> (2S)-2-Isopropyl-3-oxosuccinate + NADH + H+ (R04426, EC 1.1.1.85). Catalysed by 3-isopropylmalate dehydrogenase: leuB. Then: 4-Methyl-2-oxopentanoate + CO2 <=> (2S)-2-Isopropyl-3-oxosuccinate (R01652). Non-enzymatic.

[Further reactions]
* L-Threonine => 2-Oxobutanoate. L-Threonine <=> 2-Oxobutanoate + Ammonia (R00996, EC 4.3.1.19). Catalysed by threonine dehydratase: ilvA (HFX_0430).
* L-Leucine <=> 4-Methyl-2-oxopentanoate. L-Leucine + 2-Oxoglutarate <=> 4-Methyl-2-oxopentanoate + L-Glutamate (R01090, EC 2.6.1.42). Catalysed by branched-chain amino acid aminotransferase: ilvE2, ilvE.

[Modules complete in this genome]
* Valine/isoleucine biosynthesis, pyruvate => valine / 2-oxobutanoate => isoleucine (M00019)
* Isoleucine biosynthesis, pyruvate => 2-oxobutanoate (M00535)
* Isoleucine biosynthesis, threonine => 2-oxobutanoate => isoleucine (M00570)
* Leucine biosynthesis, 2-oxoisovalerate => 2-oxoisocaproate (M00432)
